A KEGG organism pathway
Organism: Pseudorhodoplanes sinuspersici (Prokaryotes > Bacteria > Alphaproteobacteria > Pseudorhodoplanes)
Projected from a reference pathway through KEGG orthologs, so not all of it need apply to this organism.

Reactions
3-Hydroxy-3-(4-methylpent-3-en-1-yl)glutaryl-CoA => 7-Methyl-3-oxo-6-octenoyl-CoA. 3-Hydroxy-3-(4-methylpent-3-en-1-yl)glutaryl-CoA <=> 7-Methyl-3-oxo-6-octenoyl-CoA + Acetate (R08090, EC 4.1.3.4). Catalysed by hydroxymethylglutaryl-CoA lyase: CAK95_17090.
(2E)-5-Methylhexa-2,4-dienoyl-CoA => 3-Hydroxy-5-methylhex-4-enoyl-CoA. (2E)-5-Methylhexa-2,4-dienoyl-CoA + H2O <=> 3-Hydroxy-5-methylhex-4-enoyl-CoA (R08093, EC 4.2.1.17). Catalysed by enoyl-CoA hydratase: CAK95_09045; 3-hydroxyacyl-CoA dehydrogenase / enoyl-CoA hydratase / 3-hydroxybutyryl-CoA epimerase: CAK95_05575, CAK95_11485.
3-Hydroxy-5-methylhex-4-enoyl-CoA => 5-Methyl-3-oxo-4-hexenoyl-CoA. 3-Hydroxy-5-methylhex-4-enoyl-CoA + NAD+ <=> 5-Methyl-3-oxo-4-hexenoyl-CoA + NADH + H+ (R08094, EC 1.1.1.35). Catalysed by 3-hydroxyacyl-CoA dehydrogenase / enoyl-CoA hydratase / 3-hydroxybutyryl-CoA epimerase: CAK95_05575, CAK95_11485.
cis-2-Methyl-5-isopropylhexa-2,5-dienoyl-CoA => 3-Hydroxy-2,6-dimethyl-5-methylene-heptanoyl-CoA. cis-2-Methyl-5-isopropylhexa-2,5-dienoyl-CoA + H2O <=> 3-Hydroxy-2,6-dimethyl-5-methylene-heptanoyl-CoA (R06411, EC 4.2.1.17). Catalysed by enoyl-CoA hydratase: CAK95_09045; 3-hydroxyacyl-CoA dehydrogenase / enoyl-CoA hydratase / 3-hydroxybutyryl-CoA epimerase: CAK95_05575, CAK95_11485.
trans-2-Methyl-5-isopropylhexa-2,5-dienoyl-CoA => 3-Hydroxy-2,6-dimethyl-5-methylene-heptanoyl-CoA. trans-2-Methyl-5-isopropylhexa-2,5-dienoyl-CoA + H2O <=> 3-Hydroxy-2,6-dimethyl-5-methylene-heptanoyl-CoA (R06412, EC 4.2.1.17). Catalysed by enoyl-CoA hydratase: CAK95_09045; 3-hydroxyacyl-CoA dehydrogenase / enoyl-CoA hydratase / 3-hydroxybutyryl-CoA epimerase: CAK95_05575, CAK95_11485.
Links (R)-(+)-Citronellal and Citronellate. (R)-(+)-Citronellal + NAD+ + H2O <=> Citronellate + NADH + H+ (R08087, EC 1.2.1.-). Catalysed by citronellol/citronellal dehydrogenase: CAK95_15920.
Links (S)-(-)-Citronellal and Citronellate. (S)-(-)-Citronellal + NAD+ + H2O <=> Citronellate + NADH + H+ (R08096, EC 1.2.1.-). Catalysed by citronellol/citronellal dehydrogenase: CAK95_15920.
Links beta-Citronellol and (R)-(+)-Citronellal. beta-Citronellol + NAD+ <=> (R)-(+)-Citronellal + NADH + H+ (R10125, EC 1.1.1.-). Catalysed by citronellol/citronellal dehydrogenase: CAK95_15920.
Links (-)-Citronellol and (S)-(-)-Citronellal. (-)-Citronellol + NAD+ <=> (S)-(-)-Citronellal + NADH + H+ (R10126, EC 1.1.1.-). Catalysed by citronellol/citronellal dehydrogenase: CAK95_15920.

The pathway described above: Pinene, camphor and geraniol degradation - Pseudorhodoplanes sinuspersici
KEGG pathway psin00907
Class: Metabolism > Metabolism of terpenoids and polyketides
